Disease: brachial plexus neuropathy
Species: Mus musculus
Database: Rat Genome Database disease ontology annotations
Description: A peripheral nervous system disease that is characterized by damage to nerves in the upper shoulder of the brachial plexus, an area where nerves from the spinal cord branch into the arm nerves.
Identifier: DOID:3690
Synonyms: brachial plexopathies; Brachial Plexopathy; Brachial Plexus Disease; brachial plexus diseases; Brachial Plexus Disorder; brachial plexus disorders
Parent terms: is a neuropathy
Child terms with annotated genes: amyotrophic neuralgia (1); brachial plexus neuritis (1)
Evidence codes: ISO sequence orthology

Genes annotated directly (1):
- Lztr1 (leucine-zipper-like transcriptional regulator, 1): ISO from ClinVar

Further genes annotated to more specific terms (1):
Septin9
